A KEGG organism pathway
Organism: Leadbettera azotonutricia (Prokaryotes > Bacteria > Spirochaetota > Leadbettera)
Derived from the reference map by orthology, which does not show that the pathway is active here.

Reaction sequence 1:
(1) L-Aspartate => 4-Phospho-L-aspartate. ATP + L-Aspartate <=> ADP + 4-Phospho-L-aspartate (R00480, EC 2.7.2.4). Catalysed by aspartate kinase: TREAZ_1303; bifunctional aspartokinase / homoserine dehydrogenase 1: TREAZ_0461.
(2) 4-Phospho-L-aspartate => L-Aspartate 4-semialdehyde. L-Aspartate 4-semialdehyde + Orthophosphate + NADP+ <=> 4-Phospho-L-aspartate + NADPH + H+ (R02291, EC 1.2.1.11). Catalysed by aspartate-semialdehyde dehydrogenase: asd (TREAZ_1307).
(3) L-Aspartate 4-semialdehyde <=> L-Homoserine. L-Homoserine + NAD+ <=> L-Aspartate 4-semialdehyde + NADH + H+ (R01773, EC 1.1.1.3). Catalysed by bifunctional aspartokinase / homoserine dehydrogenase 1: TREAZ_0461. Alternatively: L-Homoserine + NADP+ <=> L-Aspartate 4-semialdehyde + NADPH + H+ (R01775, EC 1.1.1.3). Catalysed by bifunctional aspartokinase / homoserine dehydrogenase 1: TREAZ_0461.
(4) L-Homoserine => O-Phospho-L-homoserine. ATP + L-Homoserine <=> ADP + O-Phospho-L-homoserine (R01771, EC 2.7.1.39). Catalysed by phosphoserine / homoserine phosphotransferase: thrH (TREAZ_0049).
(5) O-Phospho-L-homoserine => L-Threonine. O-Phospho-L-homoserine + H2O <=> L-Threonine + Orthophosphate (R01466, EC 4.2.3.1). Catalysed by threonine synthase: thrC_2 (TREAZ_2534), thrC_1 (TREAZ_2723).

Reaction sequence 2:
(1) 3-Phospho-D-glycerate <=> 3-Phosphonooxypyruvate. 3-Phospho-D-glycerate + NAD+ <=> 3-Phosphonooxypyruvate + NADH + H+ (R01513, EC 1.1.1.95). Catalysed by D-3-phosphoglycerate dehydrogenase / 2-oxoglutarate reductase: TREAZ_2881.
(2) 3-Phosphonooxypyruvate <=> O-Phospho-L-serine. O-Phospho-L-serine + 2-Oxoglutarate <=> 3-Phosphonooxypyruvate + L-Glutamate (R04173, EC 2.6.1.52). Catalysed by phosphoserine aminotransferase: serC (TREAZ_2880).
(3) O-Phospho-L-serine => L-Serine. O-Phospho-L-serine + H2O <=> L-Serine + Orthophosphate (R00582, EC 3.1.3.3). Catalysed by phosphoserine / homoserine phosphotransferase: thrH.

Reaction sequence 3:
(1) Glycine + Lipoylprotein <=> [Protein]-S8-aminomethyldihydrolipoyllysine + CO2 (R03425, EC 1.4.4.2). Catalysed by glycine cleavage system P protein (glycine dehydrogenase) subunit 1: TREAZ_2947; glycine cleavage system P protein (glycine dehydrogenase) subunit 2: TREAZ_2946.
(2) [Protein]-S8-aminomethyldihydrolipoyllysine + Tetrahydrofolate <=> Dihydrolipoylprotein + 5,10-Methylenetetrahydrofolate + Ammonia (R04125, EC 2.1.2.10). Catalysed by glycine cleavage system T protein (aminomethyltransferase): gcvT (TREAZ_2949).
(3) Dihydrolipoylprotein => Lipoylprotein. Dihydrolipoylprotein + NAD+ <=> Lipoylprotein + NADH + H+ (R03815, EC 1.8.1.4). Catalysed by dihydrolipoyl dehydrogenase: lpdA (TREAZ_3438).
(4) From the substrate of step 2: Glycine + Tetrahydrofolate => Ammonia + 5,10-Methylenetetrahydrofolate. Glycine + Tetrahydrofolate + NAD+ <=> 5,10-Methylenetetrahydrofolate + Ammonia + CO2 + NADH + H+ (R01221, EC 1.4.1.27). Catalysed by glycine cleavage system P protein (glycine dehydrogenase) subunit 1: TREAZ_2947; glycine cleavage system P protein (glycine dehydrogenase) subunit 2: TREAZ_2946; dihydrolipoyl dehydrogenase: lpdA; glycine cleavage system T protein (aminomethyltransferase): gcvT; glycine cleavage system H protein: gcvH (TREAZ_2948).

Further reactions:
- Glycine <=> L-Serine. 5,10-Methylenetetrahydrofolate + Glycine + H2O <=> Tetrahydrofolate + L-Serine (R00945, EC 2.1.2.1). Catalysed by glycine hydroxymethyltransferase: glyA (TREAZ_2040).
- L-Serine => Pyruvate. L-Serine <=> Pyruvate + Ammonia (R00220, EC 4.3.1.17). Catalysed by L-serine dehydratase: TREAZ_0561, sdaAA (TREAZ_3358), sdaAB (TREAZ_3359).
- L-Threonine <=> Glycine. L-Threonine <=> Glycine + Acetaldehyde (R00751, EC 4.1.2.48). Catalysed by threonine aldolase: ltaE (TREAZ_1629).
- Glycine <=> L-Allothreonine. L-Allothreonine <=> Glycine + Acetaldehyde (R06171, EC 4.1.2.48). Catalysed by threonine aldolase: ltaE.
- L-Serine => Phosphatidylserine. CDP-diacylglycerol + L-Serine <=> CMP + Phosphatidylserine (R01800, EC 2.7.8.8). Catalysed by CDP-diacylglycerol---serine O-phosphatidyltransferase: TREAZ_2049.
- L-Serine => L-Tryptophan. L-Serine + Indoleglycerol phosphate <=> L-Tryptophan + D-Glyceraldehyde 3-phosphate + H2O (R02722, EC 4.2.1.20). Catalysed by tryptophan synthase beta chain: TREAZ_2054.
- D-Glycerate <=> Hydroxypyruvate. D-Glycerate + NAD+ <=> Hydroxypyruvate + NADH + H+ (R01388, EC 1.1.1.29). Catalysed by glycerate dehydrogenase: TREAZ_1366.
- D-Glycerate => 2-Phospho-D-glycerate. D-Glycerate + ATP <=> 2-Phospho-D-glycerate + ADP (R08572, EC 2.7.1.165). Catalysed by glycerate 2-kinase: TREAZ_1503.
- 2-Phospho-D-glycerate <=> 3-Phospho-D-glycerate (R01518, EC 5.4.2.12). Catalysed by 2,3-bisphosphoglycerate-independent phosphoglycerate mutase: gpmI (TREAZ_1025).

This pathway is Glycine, serine and threonine metabolism - Leadbettera azotonutricia.
KEGG pathway taz00260
Class: Metabolism > Amino acid metabolism

Modules complete in this genome:
- Serine biosynthesis, glycerate-3P => serine (M00020)
- Threonine biosynthesis, aspartate => homoserine => threonine (M00018)
- Glycine cleavage system (M00621)
